Arginine biosynthesis in Granulicella tundricola MP5ACTX9

Genome GCF_000178975.2 (Acidobacteriota); 11 of 12 orthologous groups present.

- ArgA, N-acetylglutamate synthase (COG1246; EC 2.3.1.1): ACIX9_RS06560 (WP_013579696.1, 180 aa), ACIX9_RS10135 (WP_013580395.1, 159 aa), ACIX9_RS26870 (WP_232298856.1, 122 aa)
  L-glutamate + acetyl-CoA = N-acetyl-L-glutamate + CoA + H(+)
- ArgJ, Glutamate N-acetyltransferase (ornithine transacetylase) (COG1364; EC 2.3.1.1;EC 2.3.1.35): ACIX9_RS06760 (WP_013579733.1, 412 aa)
  L-glutamate + acetyl-CoA = N-acetyl-L-glutamate + CoA + H(+); N(2)-acetyl-L-ornithine + L-glutamate = N-acetyl-L-glutamate + L-ornithine
- ArgB, N-acetylglutamate kinase (COG0548; EC 2.7.2.8): ACIX9_RS09515 (WP_013580265.1, 260 aa)
  N-acetyl-L-glutamate + ATP = N-acetyl-L-glutamyl 5-phosphate + ADP
- ArgC, N-acetyl-gamma-glutamylphosphate reductase (COG0002; EC 1.2.1.38): ACIX9_RS09510 (WP_013580264.1, 362 aa)
  N-acetyl-L-glutamate 5-semialdehyde + phosphate + NADP(+) = N-acetyl-L-glutamyl 5-phosphate + NADPH + H(+)
- ArgD, Acetylornithine aminotransferase (COG4992; EC 2.6.1.11;EC 2.6.1.17): ACIX9_RS09520 (WP_013580266.1, 411 aa), ACIX9_RS16955 (WP_013581718.1, 410 aa)
  N(2)-acetyl-L-ornithine + 2-oxoglutarate = N-acetyl-L-glutamate 5-semialdehyde + L-glutamate; N-succinyl-(2S,6S)-2,6-diaminopimelate + 2-oxoglutarate = (S)-2-succinylamino-6-oxoheptanedioate + L-glutamate
- ArgE, Acetylornithine deacetylase (COG0624; EC 3.5.1.16): ACIX9_RS01310 (WP_013578668.1, 424 aa), ACIX9_RS08425 (WP_232298828.1, 436 aa), ACIX9_RS08620 (WP_013580093.1, 470 aa), ACIX9_RS11005 (WP_013580566.1, 345 aa), ACIX9_RS14340 (WP_013581211.1, 408 aa), ACIX9_RS14350 (WP_013581213.1, 423 aa), ACIX9_RS16180 (WP_013581569.1, 465 aa)
  N(2)-acetyl-L-ornithine + H2O = L-ornithine + acetate
- CarA, Carbamoylphosphate synthase small subunit (COG0505; EC 6.3.5.5): ACIX9_RS07850 (WP_013579946.1, 380 aa)
  hydrogencarbonate + L-glutamine + 2 ATP + H2O = carbamoyl phosphate + L-glutamate + 2 ADP + phosphate + 2 H(+)
- CarB, Carbamoylphosphate synthase large subunit (COG0458; EC 6.3.5.5): ACIX9_RS07860 (WP_013579948.1, 1099 aa), ACIX9_RS21240 (WP_013582248.1, 418 aa)
  hydrogencarbonate + L-glutamine + 2 ATP + H2O = carbamoyl phosphate + L-glutamate + 2 ADP + phosphate + 2 H(+)
- ArgF, Ornithine carbamoyltransferase (COG0078; EC 2.1.3.3): ACIX9_RS09525 (WP_013580267.1, 357 aa)
  carbamoyl phosphate + L-ornithine = L-citrulline + phosphate + H(+)
- ArgG, Argininosuccinate synthase (COG0137; EC 6.3.4.5): ACIX9_RS09530 (WP_013580268.1, 446 aa)
  L-citrulline + L-aspartate + ATP = 2-(N(omega)-L-arginino)succinate + AMP + diphosphate + H(+)
- ArgH, Argininosuccinate lyase (COG0165; EC 4.3.2.1): ACIX9_RS09535 (WP_013580269.1, 493 aa)
  2-(N(omega)-L-arginino)succinate = fumarate + L-arginine
Not found in this genome: ArgD (COG0160)
